Phospholipid metabolism in Altericroceibacterium endophyticum

Class: Lipid metabolism. Proteins placed by automatic annotation (unreviewed entries).

Member: acyl phosphate:glycerol-3-phosphate acyltransferase (EC 2.3.1.275). Genes: plsY (GRI91_03250, A0A6I4T1F8)
  an acyl phosphate + sn-glycerol 3-phosphate = a 1-acyl-sn-glycero-3-phosphate + phosphate [RHEA:34075]
Member: phosphate acyltransferase (EC 2.3.1.274). Genes: plsX (GRI91_00670, A0A6I4SZP2)
  a fatty acyl-[ACP] + phosphate = an acyl phosphate + holo-[ACP] [RHEA:42292]
